KBase model GCF_001308105.1: Ubiquinone and other terpenoid-quinone biosynthesis
Organism: Persicobacter sp. JZB09
16 reactions and 14 genes.
The model file names no subsystems; reactions are grouped by the subsystem or pathway that their identifiers have in BiGG, VMH, KEGG or MetaCyc, so a group may be only a fragment of its pathway.

reaction | equation | compartment | EC | gene rule | PMID
L-Tyrosine:2-oxoglutarate aminotransferase | 2-Oxoglutarate + L-Tyrosine <-> L-Glutamate + p-hydroxyphenylpyruvate | cytosol | 2.6.1.1, 2.6.1.5, 2.6.1.57 | (AO081_RS24285 and AO081_RS11600 and AO081_RS14680 and AO081_RS04445) or AO081_RS14680 or AO081_RS15410 | -
4-Hydroxyphenylpyruvate:oxygen oxidoreductase (hydroxylating,decarboxylating) | O2 + p-hydroxyphenylpyruvate <-> CO2 + Homogentisate | cytosol | 1.13.11.27 | AO081_RS09100 | -
Chorismate hydroxymutase | Chorismate <-> Isochorismate | cytosol | 5.4.4.2, 5.4.99.6 | AO081_RS12955 or AO081_RS12955 | -
2-succinyl-5-enolpyruvyl-6-hydroxy-3-cyclohexene-1-carboxylate synthase | 2-Oxoglutarate + H+ + Isochorismate -> CO2 + 2-Succinyl-5-enolpyruvyl-6-hydroxy-3-cyclohexene-1-carboxylate | cytosol | 2.2.1.9 | AO081_RS12815 | -
2-succinyl-6-hydroxy-2,4-cyclohexadiene-1-carboxylate synthase | 2-Succinyl-5-enolpyruvyl-6-hydroxy-3-cyclohexene-1-carboxylate -> Pyruvate + SHCHC | cytosol | 4.2.99.20 | - | -
(1R,6R)-6-hydroxy-2-succinylcyclohexa-2,4-diene-1-carboxylate hydrolyase (2-succinylbenzoate-forming) | SHCHC -> H2O + Succinylbenzoate | cytosol | 4.2.1.113 | AO081_RS13520 | -
O-Succinylbenzoate:CoA ligase (AMP-forming) | ATP + CoA + Succinylbenzoate -> PPi + AMP + H+ + Succinylbenzoyl-CoA | cytosol | 6.2.1.26 | AO081_RS12820 | -
O-Succinylbenzoyl-CoA 1,4-dihydroxy-2-naphthoate-lyase | Succinylbenzoyl-CoA -> CoA + 1-4-Dihydroxy-2-naphthoate | cytosol | 4.1.3.36 | AO081_RS18525 | -
4-(2-carboxyphenyl)-4-oxobutanoyl-CoA dehydratase (cyclizing) | H+ + Succinylbenzoyl-CoA -> H2O + 1,4-Dihydroxy-2-naphthoyl-CoA | cytosol | 4.1.3.36 | AO081_RS18525 | -
all-trans-octaprenyl-diphosphate:4-hydroxybenzoate 3-octaprenyltransferase | 4-Hydroxybenzoate + Farnesylfarnesylgeraniol -> PPi + H+ + 3-Octaprenyl-4-hydroxybenzoate | cytosol | 2.5.1.-, 2.5.1.39 | - | -
3-octaprenyl-4-hydroxybenzoate carboxy-lyase | H+ + 3-Octaprenyl-4-hydroxybenzoate -> CO2 + 2-Octaprenylphenol | cytosol | 4.1.1.- | - | -
rxn03394 | NADPH + O2 + H+ + 2-Octaprenylphenol -> H2O + NADP + 2-Octaprenyl-6-hydroxyphenol | cytosol | 1.14.13.- | AO081_RS14495 and AO081_RS30365 and AO081_RS30405 | -
S-adenosyl-L-methionine:3-(all-trans-octaprenyl)benzene-1,2-diol 2-O-methyltransferase | S-Adenosyl-L-methionine + 2-Octaprenyl-6-hydroxyphenol -> S-Adenosyl-homocysteine + H+ + 2-Octaprenyl-6-methoxyphenol | cytosol | 2.1.1.222 | - | -
rxn03397_c0 | S-Adenosyl-L-methionine + 2-Octaprenyl-6-methoxy-1,4-benzoquinone -> S-Adenosyl-homocysteine + H+ + 2-Octaprenyl-3-methyl-6-methoxy-1,4-benzoquinone | cytosol | 2.1.1.201 | - | -
2-Octaprenyl-3-methyl-6-methoxy-1,4-benzoquinone ,NADPH2:oxygen oxidoreductase | NADPH + O2 + H+ + 2-Octaprenyl-3-methyl-6-methoxy-1,4-benzoquinone -> H2O + NADP + 2-Octaprenyl-3-methyl-5-hydroxy-6-methoxy-1,4-benzoquinone | cytosol | 1.14.13.- | - | -
3-demethylubiquinone-9 3-o-methyltransferase | S-Adenosyl-L-methionine + 2-Octaprenyl-3-methyl-5-hydroxy-6-methoxy-1,4-benzoquinone -> S-Adenosyl-homocysteine + H+ + Ubiquinone-8 | cytosol | 2.1.1.64 | - | -

Genes: AO081_RS18525, AO081_RS24285, AO081_RS11600, AO081_RS14680, AO081_RS04445, AO081_RS15410, AO081_RS09100, AO081_RS12815, AO081_RS14495, AO081_RS30365, AO081_RS30405, AO081_RS12820, AO081_RS12955, AO081_RS13520